Protein translocation > mitochondrion > inner mitochondrion membrane TIM translocation system > component Tim23
Helianthus annuus, MapMan bin assignment (PLAZA 5.0)

Identifier: 23.2.3.5
Parent bin: Protein translocation > mitochondrion > inner mitochondrion membrane TIM translocation system

Genes assigned to this bin (2):
- HanXRQChr12g0360471
- HanXRQChr10g0312361
